Hydrolases: acting on carbon-carbon bonds (EC 3.7) in the metabolic network seed_Seed160488_1 of Pseudomonas putida (strain ATCC 47054 / DSM 6125 / CFBP 8728 / NCIMB 11950 / KT2440)

- cobalt-precorrin 5A acylhydrolase (rxn07586): 9 H(+) + Co-precorrin-5B + acetaldehyde <=> Cobalt-precorrin 5 + H2O [cytoplasm]. Genes: peg.4761. EC 3.7.1.12
